MapMan bin: External stimuli response > pathogen > pattern-triggered immunity (PTI) network > fungal elicitor response > CERK1-LYK5 chitin receptor complex > component CERK1
Species: Chenopodium quinoa
Database: MapMan bin assignment (PLAZA 5.0)
Identifier: 26.9.1.2.1.2
Parent bin: External stimuli response > pathogen > pattern-triggered immunity (PTI) network > fungal elicitor response > CERK1-LYK5 chitin receptor complex

Genes assigned to this bin (3):
- LOC110698125 (lysM domain receptor-like kinase 3)
- LOC110730714 (lysM domain receptor-like kinase 3)
- LOC110705410 (chitin elicitor receptor kinase 1-like)
